Organism: Salvia bowleyana
Source: MapMan bin assignment (PLAZA 5.0)

Genes assigned to this bin (1):
- SalBow8G2598

MapMan bin: RNA biosynthesis > RNA polymerase III-dependent transcription > regulatory protein (MAF1)
Identifier: 15.4.7
Parent bin: RNA biosynthesis > RNA polymerase III-dependent transcription
